One subsystem of KBase model GCF_001006045.1, a genome-scale metabolic model of Geoglobus ahangari: 11 reactions and 5 genes.
The model file names no subsystems; reactions are grouped by the subsystem or pathway that their identifiers have in BiGG, VMH, KEGG or MetaCyc, so a group may be only a fragment of its pathway.

1. L-Tyrosine:2-oxoglutarate aminotransferase, EC 2.6.1.1, 2.6.1.5, 2.6.1.57
   2-Oxoglutarate + L-Tyrosine <-> L-Glutamate + p-hydroxyphenylpyruvate  (cytosol)
   Genes: (GAH_RS05090 and GAH_RS08285 and GAH_RS05980) or (hisC [GAH_RS08245] and hisC [GAH_RS02305])

2. Chorismate hydroxymutase, EC 5.4.4.2, 5.4.99.6
   Chorismate -> Isochorismate  (cytosol)

3. all-trans-octaprenyl-diphosphate:4-hydroxybenzoate 3-octaprenyltransferase, EC 2.5.1.-, 2.5.1.39
   4-Hydroxybenzoate + Farnesylfarnesylgeraniol -> PPi + H+ + 3-Octaprenyl-4-hydroxybenzoate  (cytosol)

4. 3-octaprenyl-4-hydroxybenzoate carboxy-lyase, EC 4.1.1.-
   H+ + 3-Octaprenyl-4-hydroxybenzoate -> CO2 + 2-Octaprenylphenol  (cytosol)
   Genes: GAH_RS07765

5. (1R,6R)-6-hydroxy-2-succinylcyclohexa-2,4-diene-1-carboxylate hydrolyase (2-succinylbenzoate-forming), EC 4.2.1.113
   SHCHC -> H2O + Succinylbenzoate  (cytosol)

6. O-Succinylbenzoate:CoA ligase (AMP-forming), EC 6.2.1.26
   ATP + CoA + Succinylbenzoate -> PPi + AMP + H+ + Succinylbenzoyl-CoA  (cytosol)

7. O-Succinylbenzoyl-CoA 1,4-dihydroxy-2-naphthoate-lyase, EC 4.1.3.36
   Succinylbenzoyl-CoA -> CoA + 1-4-Dihydroxy-2-naphthoate  (cytosol)

8. S-adenosyl-L-methionine:3-(all-trans-octaprenyl)benzene-1,2-diol 2-O-methyltransferase, EC 2.1.1.222
   S-Adenosyl-L-methionine + 2-Octaprenyl-6-hydroxyphenol -> S-Adenosyl-homocysteine + H+ + 2-Octaprenyl-6-methoxyphenol  (cytosol)

9. rxn03397_c0, EC 2.1.1.201
   S-Adenosyl-L-methionine + 2-Octaprenyl-6-methoxy-1,4-benzoquinone -> S-Adenosyl-homocysteine + H+ + 2-Octaprenyl-3-methyl-6-methoxy-1,4-benzoquinone  (cytosol)

10. 2-Octaprenyl-3-methyl-6-methoxy-1,4-benzoquinone ,NADPH2:oxygen oxidoreductase, EC 1.14.13.-
   NADPH + O2 + H+ + 2-Octaprenyl-3-methyl-6-methoxy-1,4-benzoquinone -> H2O + NADP + 2-Octaprenyl-3-methyl-5-hydroxy-6-methoxy-1,4-benzoquinone  (cytosol)

11. 3-demethylubiquinone-9 3-o-methyltransferase, EC 2.1.1.64
   S-Adenosyl-L-methionine + 2-Octaprenyl-3-methyl-5-hydroxy-6-methoxy-1,4-benzoquinone -> S-Adenosyl-homocysteine + H+ + Ubiquinone-8  (cytosol)

Subsystem: Ubiquinone and other terpenoid-quinone biosynthesis